Organism: Arabidopsis thaliana
Source: MapMan bin assignment (Mercator4 X4, Ensembl Plants 39)

Hsp100 (3):
CLPB2, HSP101, HSP93-III

Hsp90 family (6):
- AT3G03773 (HSP20-like chaperones superfamily protein)
- AT4G02450 (HSP20-like chaperones superfamily protein)
- CR88 (Chaperone protein htpG family protein)
- HSP81-2 (heat shock protein 81-2)
- Hsp89.1 (HEAT SHOCK PROTEIN 89.1)
- SHD (Chaperone protein htpG family protein)

Hsp70 family (16):
- AT1G11660 (heat shock protein 70 (Hsp 70) family protein)
- AT3G09440 (Heat shock protein 70 (Hsp 70) family protein)
- AT4G16660 (heat shock protein 70 (Hsp 70) family protein)
- ATERDJ3A (DNAJ heat shock N-terminal domain-containing protein)
- BIP1 (heat shock protein 70 (Hsp 70) family protein)
- BIP2 (Heat shock protein 70 (Hsp 70) family protein)
- BIP3 (Heat shock protein 70 (Hsp 70) family protein)
- ERD2
- HSC70-1 (heat shock cognate protein 70-1)
- HSP70 (heat shock protein 70)
- Hsp70-15 (Heat shock protein 70 (Hsp 70) family protein)
- Hsp70-2 (Heat shock protein 70 (Hsp 70) family protein)
- Hsp70b (heat shock protein 70B)
- HSP70T-2 (heat-shock protein 70T-2)
- HSP91 (heat shock protein 91)
- mtHsc70-1 (mitochondrial heat shock protein 70-1)

Hsp60 family (10):
CPN20 Cpn60beta4 Cpn60beta3 AT3G60210 HSP60-2 CPN60B Cpn60alpha2 AT1G23100 CHL-CPN10 CPN10

SHsp (small (16):
- HSP23.6-MITO (mitochondrion-localized small heat shock protein 23.6)
- AT4G21870 (HSP20-like chaperones superfamily protein)
- AT5G37670 (HSP20-like chaperones superfamily protein)
- AT1G54050 (HSP20-like chaperones superfamily protein)
- ATHSP22.0 (HSP20-like chaperones superfamily protein)
- AT1G53540 (HSP20-like chaperones superfamily protein)
- HSP21 (heat shock protein 21)
- AT1G52560 (HSP20-like chaperones superfamily protein)
- HSP17.6A (heat shock protein 17.6A)
- AT1G59860 (HSP20-like chaperones superfamily protein)
- AT5G51440 (HSP20-like chaperones superfamily protein)
- HSP17.6II (17.6 kDa class II heat shock protein)
- AT5G54660 (HSP20-like chaperones superfamily protein)
- AT2G19310 (HSP20-like chaperones superfamily protein)
- HSP17.4 (heat shock protein 17.4)
- AT5G47600 (HSP20-like chaperones superfamily protein)

MapMan bin: External stimuli response > temperature > Hsp (heat-shock-responsive protein) families
Identifier: 26.3.2
Parent bin: External stimuli response > temperature
Child terms with annotated genes: External stimuli response > temperature > Hsp (heat-shock-responsive protein) families > Hsp100 protein (3); External stimuli response > temperature > Hsp (heat-shock-responsive protein) families > Hsp90 family (6); External stimuli response > temperature > Hsp (heat-shock-responsive protein) families > Hsp70 family (16); External stimuli response > temperature > Hsp (heat-shock-responsive protein) families > Hsp60 family (10); External stimuli response > temperature > Hsp (heat-shock-responsive protein) families > sHsp (small heat-shock-responsive protein) families (16)
